One subsystem of EMBL GEMs Oceanospirillum maris DSM 6286, a genome-scale metabolic model of Oceanospirillum maris DSM 6286: 21 reactions and 37 genes.
The model file names no subsystems; reactions are grouped by the subsystem or pathway that their identifiers have in BiGG, VMH, KEGG or MetaCyc, so a group may be only a fragment of its pathway.

1. ATP synthase (four protons for one ATP) (periplasm), EC 3.6.3.14
   ADP [cytosol] + Phosphate [cytosol] + 4 H+ [periplasm] -> ATP [cytosol] + 3 H+ [cytosol] + H2O [cytosol]
   Genes: WP_028299499.1 and WP_028303097.1 and WP_028303098.1 and WP_028303099.1 and WP_028303100.1 and WP_028303101.1 and WP_028303102.1 and WP_028303103.1

2. Cytochrome oxidase bd (ubiquinol-8: 2 protons)
   2 H+ [cytosol] + 0.5 O2 [cytosol] + Ubiquinol-8 [cytosol] -> H2O [cytosol] + Ubiquinone-8 [cytosol] + 2 H+ [extracellular space]
   Genes: WP_028303345.1 and WP_028303346.1

3. Cytochrome oxidase bd (ubiquinol-8: 2 protons) (periplasm)
   2 H+ [cytosol] + 0.5 O2 [cytosol] + Ubiquinol-8 [cytosol] -> H2O [cytosol] + Ubiquinone-8 [cytosol] + 2 H+ [periplasm]
   Genes: (WP_028303345.1 and WP_028303346.1) or (WP_028303633.1 and WP_028303634.1)

4. Glycerol-3-phosphate dehydrogenase (ubiquinone-8)
   Glycerol 3-phosphate + Ubiquinone-8 -> Dihydroxyacetone phosphate + Ubiquinol-8  (cytosol)
   Genes: WP_028304040.1

5. L-Lactate dehydrogenase (ubiquinone), EC 1.1.2.3
   L-Lactate + Ubiquinone-8 -> Pyruvate + Ubiquinol-8  (cytosol)
   Genes: WP_028303360.1 or (WP_028304251.1 and WP_028304252.1 and WP_036591100.1)

6. NADH dehydrogenase (ubiquinone-8 )
   H+ + NADH + Ubiquinone-8 -> NAD+ + Ubiquinol-8  (cytosol)
   Genes: WP_028302733.1

7. NADPH Quinone Reductase (Ubiquinone-8)
   H+ + NADPH + Ubiquinone-8 -> NADP+ + Ubiquinol-8  (cytosol)
   Genes: WP_028304389.1

8. NAD transhydrogenase, EC 1.6.1.3
   NAD+ + NADPH -> NADH + NADP+  (cytosol)
   Genes: WP_028304126.1

9. Succinate dehydrogenase (irreversible)
   Ubiquinone-8 + Succinate -> Fumarate + Ubiquinol-8  (cytosol)
   Genes: WP_028304991.1 and WP_028304992.1 and WP_028304993.1 and WP_028304994.1

10. Thioredoxin reductase (NADPH), EC 1.8.1.9
   H+ + NADPH + Oxidized thioredoxin -> NADP+ + Reduced thioredoxin  (cytosol)
   Genes: WP_028304474.1 or WP_028304642.1 or WP_051206279.1 or WP_051206316.1 or (WP_028304474.1 and WP_028305237.1) or (WP_028304474.1 and WP_051206316.1)

11. CYO1b
   0.5 O2 + 2 Ferrocytochrome c C42H53FeN8O6S2 -> H2O + 2 Ferricytochrome c  (cytosol)
   Genes: WP_028305058.1 and WP_028305059.1 and WP_028305060.1 and WP_084632299.1

12. CYO1 KT
   2 H+ [cytosol] + Ubiquinol-8 [cytosol] + 2 Ferricytochrome c [cytosol] -> Ubiquinone-8 [cytosol] + 2 H+ [periplasm] + 2 Ferrocytochrome c C42H53FeN8O6S2 [cytosol]
   Genes: WP_028304893.1 and WP_028304895.1 and WP_036591525.1

13. Cytochrome oxidase bd (menaquinol-8: 2 protons) (periplasm)
   2 H+ [cytosol] + Menaquinol 8 [cytosol] + 0.5 O2 [cytosol] -> H2O [cytosol] + Menaquinone 8 [cytosol] + 2 H+ [periplasm]
   Genes: WP_028303345.1 and WP_028303346.1

14. Glycerol-3-phosphate dehydrogenase (menaquinone-8)
   Glycerol 3-phosphate + Menaquinone 8 -> Dihydroxyacetone phosphate + Menaquinol 8  (cytosol)
   Genes: WP_028304040.1

15. L-Lactate dehydrogenase (menaquinone), EC 1.1.2.3
   L-Lactate + Menaquinone 8 -> Menaquinol 8 + Pyruvate  (cytosol)
   Genes: WP_028303360.1 or (WP_028304251.1 and WP_028304252.1 and WP_036591100.1)

16. NADH dehydrogenase (menaquinone-8 & 0 protons)
   H+ + Menaquinone 8 + NADH -> Menaquinol 8 + NAD+  (cytosol)
   Genes: WP_028302733.1 or WP_028303890.1

17. NADPH Quinone Reductase (Menaquinone-8)
   H+ + Menaquinone 8 + NADPH -> Menaquinol 8 + NADP+  (cytosol)
   Genes: WP_028303890.1

18. Dimethyl sulfoxide reductase (Demethylmenaquinol 8)
   2-Demethylmenaquinol 8 [cytosol] + Dimethyl sulfoxide [extracellular space] -> 2-Demethylmenaquinone 8 [cytosol] + Dimethyl sulfide [extracellular space] + H2O [extracellular space]

19. Glycerol-3-phosphate dehydrogenase (demethylmenaquinone-8), EC 1.1.99.5
   2-Demethylmenaquinone 8 + Glycerol 3-phosphate -> 2-Demethylmenaquinol 8 + Dihydroxyacetone phosphate  (cytosol)
   Genes: WP_028304040.1

20. Tetrathionate Dehydrogenase Demethylmenaquinol 8 periplasm
   2-Demethylmenaquinol 8 [cytosol] + Tetrathionate [periplasm] -> 2-Demethylmenaquinone 8 [cytosol] + 2 H+ [periplasm] + 2 Thiosulfate [periplasm]

21. NADH dehydrogenase (demethylmenaquinone-8 & 0 protons)
   2-Demethylmenaquinone 8 + H+ + NADH -> 2-Demethylmenaquinol 8 + NAD+  (cytosol)
   Genes: WP_028302733.1

Genes: WP_028299499.1, WP_028303097.1, WP_028303098.1, WP_028303099.1, WP_028303100.1, WP_028303101.1, WP_028303102.1, WP_028303103.1, WP_028305058.1, WP_028305059.1, WP_028305060.1, WP_084632299.1, WP_028304893.1, WP_028304895.1, WP_036591525.1, WP_028303345.1, WP_028303346.1, WP_028303633.1, WP_028303634.1, WP_028304040.1, WP_028303360.1, WP_028304251.1, WP_028304252.1, WP_036591100.1, WP_028302733.1, WP_028303890.1, WP_028304389.1, WP_028304126.1, WP_028304991.1, WP_028304992.1, WP_028304993.1, WP_028304994.1, WP_028304474.1, WP_028304642.1, WP_051206279.1, WP_051206316.1, WP_028305237.1

Subsystem: Oxidative Phosphorylation